A KEGG organism pathway
Organism: Rosistilla oblonga (Prokaryotes > Bacteria > Planctomycetota > Rosistilla)
Genes are placed on KEGG's reference pathway by orthology. The organism may not use every step.

## Reaction sequence 1 (genes listed for only part of it)
Step 1: D-Glucose 1-phosphate => UDP-glucose. Reaction R00289. No gene is listed for this step.
Step 2: UDP-glucose => Amylose. UDP-glucose + Amylose <=> UDP + Amylose (R00292, EC 2.4.1.11). Catalysed by glycogen synthase: CA51_15000.
Step 3: From the substrate of step 1: D-Glucose 1-phosphate => ADP-glucose. ATP + D-Glucose 1-phosphate <=> Diphosphate + ADP-glucose (R00948, EC 2.7.7.27). Catalysed by glucose-1-phosphate adenylyltransferase: glgC_1 (CA51_02440), glgC_2 (CA51_16470).
Step 4: ADP-glucose => Amylose. ADP-glucose + Amylose <=> ADP + Amylose (R02421, EC 2.4.1.21). Catalysed by starch synthase: glgA (CA51_31390).
Step 5: Amylose <=> Starch (R02110, EC 2.4.1.18). Catalysed by 1,4-alpha-glucan branching enzyme: glgB (CA51_22210).

## Reaction sequence 2 (genes listed for only part of it)
Step 1: D-Glucose 1-phosphate => ADP-glucose. Reaction R00948 (glgC_1, glgC_2), as in step 3 of reaction sequence 1.
Step 2: ADP-glucose => Amylose. Reaction R02421 (glgA), as in step 4 of reaction sequence 1.
Step 3: Amylose => Starch. Reaction R02110 (glgB), as in step 5 of reaction sequence 1.
Step 4: Starch => Maltodextrin. Starch + n H2O <=> (n+1) Maltodextrin (R11261, EC 3.2.1.68). Catalysed by isoamylase: glgX (CA51_37120).
Step 5: Maltodextrin <=> 1-alpha-D-[(1->4)-alpha-D-Glucosyl](n-1)-alpha-D-glucopyranoside. Reaction R01824. No gene is listed for this step.
Step 6: 1-alpha-D-[(1->4)-alpha-D-Glucosyl](n-1)-alpha-D-glucopyranoside => alpha,alpha-Trehalose. 1-alpha-D-[(1->4)-alpha-D-Glucosyl](n-1)-alpha-D-glucopyranoside + H2O <=> alpha,alpha-Trehalose + Maltodextrin (R11256, EC 3.2.1.141). Catalysed by maltooligosyltrehalose trehalohydrolase: treZ (CA51_38210).

## Reaction sequence 3
Step 1: Starch => D-Glucose 1-phosphate. Starch + Orthophosphate <=> Amylose + D-Glucose 1-phosphate (R02111, EC 2.4.1.1). Catalysed by glycogen phosphorylase: malP_1 (CA51_05440), malP_2 (CA51_09660); 4-alpha-glucanotransferase: malQ (CA51_36260); 4-alpha-glucanotransferase: amyA (CA51_29020).
Step 2: D-Glucose 1-phosphate <=> D-Glucose 6-phosphate (R08639, EC 5.4.2.2). Catalysed by phosphoglucomutase: pgcA (CA51_15720).

## Further reactions
* D-Glucose => D-Glucose 6-phosphate. ATP + D-Glucose <=> ADP + D-Glucose 6-phosphate (R00299, EC 2.7.1.2). Catalysed by glucokinase: glcK_1 (CA51_03160), glcK_2 (CA51_34570).
* D-Glucose 6-phosphate <=> D-Fructose 6-phosphate (R00771, EC 5.3.1.9). Catalysed by glucose-6-phosphate isomerase: pgi_1 (CA51_00810), pgi_2 (CA51_28500).
* Maltose => D-Glucose. Maltose + H2O <=> 2 D-Glucose (R00028, EC 3.2.1.20). Catalysed by alpha-glucosidase: CA51_51790.
* Maltose => D-Glucose + Amylose. Amylose + n D-Glucose <=> n Maltose (R05196, EC 2.4.1.25). Catalysed by 4-alpha-glucanotransferase: malQ; 4-alpha-glucanotransferase: amyA.
* UDP-glucose => Sucrose 6'-phosphate. UDP-glucose + D-Fructose 6-phosphate <=> UDP + Sucrose 6'-phosphate (R00766, EC 2.4.1.14). Catalysed by sucrose-phosphate synthase: mfpsA (CA51_34360).
* Sucrose => D-Glucose + D-Fructose. Sucrose + H2O <=> D-Fructose + D-Glucose (R00801, EC 3.2.1.20, 3.2.1.26). Catalysed by alpha-glucosidase: CA51_51790; beta-fructofuranosidase: CA51_32520.
* D-Fructose => D-Fructose 6-phosphate. ATP + D-Fructose <=> ADP + D-Fructose 6-phosphate (R00760, EC 2.7.1.4). Catalysed by fructokinase: kdgK_3 (CA51_37720).
* Sucrose 6-phosphate => D-Fructose + D-Glucose 6-phosphate. Sucrose 6-phosphate + H2O <=> D-Fructose + D-Glucose 6-phosphate (R03921, EC 3.2.1.26). Catalysed by beta-fructofuranosidase: CA51_32520.
* Sucrose => D-Fructose + Amylose. Sucrose + Amylose <=> D-Fructose + Amylose (R01823, EC 2.4.1.4). Catalysed by amylosucrase: ams (CA51_34370).

This pathway is Starch and sucrose metabolism - Rosistilla oblonga.
KEGG pathway rol00500
Class: Metabolism > Carbohydrate metabolism

## Modules complete in this genome
* Glycogen biosynthesis, glucose-1P => glycogen/starch (M00854)
